Thiamine diphosphate biosynthesis in Alkalitalea saponilacus

Class: Cofactor biosynthesis. Proteins placed by automatic annotation (unreviewed entries).

Sub-pathway: thiamine phosphate from 4-amino-2-methyl-5-diphosphomethylpyrimidine and 4-methyl-5-(2-phosphoethyl)-thiazole
Step 1 of 1: thiamine phosphate synthase (EC 2.5.1.3). Genes: thiE (SAMN03080601_02773, A0A1T5HS38)
  4-methyl-5-(2-phosphooxyethyl)-thiazole + 4-amino-2-methyl-5-(diphosphooxymethyl)pyrimidine + H(+) = thiamine phosphate + diphosphate [RHEA:22328]
  2-(2-carboxy-4-methylthiazol-5-yl)ethyl phosphate + 4-amino-2-methyl-5-(diphosphooxymethyl)pyrimidine + 2 H(+) = thiamine phosphate + CO2 + diphosphate [RHEA:47848]
  2-[(2R,5Z)-2-carboxy-4-methylthiazol-5(2H)-ylidene]ethyl phosphate + 4-amino-2-methyl-5-(diphosphooxymethyl)pyrimidine + 2 H(+) = thiamine phosphate + CO2 + diphosphate [RHEA:47844]

Sub-pathway: thiamine diphosphate from thiamine phosphate
Step 1 of 1: thiamine-phosphate kinase (EC 2.7.4.16). Genes: thiL (SAMN03080601_00694, A0A1T5BYV4), thiL (SAMN03080601_01114, A0A1T5DHT0)
  thiamine phosphate + ATP = thiamine diphosphate + ADP [RHEA:15913]

Not placed at a step:
Member: phosphomethylpyrimidine synthase (EC 4.1.99.17). Genes: thiC (SAMN03080601_02776, A0A1T5HSA4)
  5-amino-1-(5-phospho-beta-D-ribosyl)imidazole + S-adenosyl-L-methionine = 4-amino-2-methyl-5-(phosphooxymethyl)pyrimidine + CO + 5'-deoxyadenosine + formate + L-methionine + 3 H(+) [RHEA:24840]
Member: thiazole synthase (EC 2.8.1.10). Genes: thiG (SAMN03080601_02772, A0A1T5HS20)
  [ThiS sulfur-carrier protein]-C-terminal-Gly-aminoethanethioate + 2-iminoacetate + 1-deoxy-D-xylulose 5-phosphate = [ThiS sulfur-carrier protein]-C-terminal Gly-Gly + 2-[(2R,5Z)-2-carboxy-4-methylthiazol-5(2H)-ylidene]ethyl phosphate + 2 H2O + H(+) [RHEA:26297]
